One subsystem of EMBL GEMs Thermosipho atlanticus DSM 15807, a genome-scale metabolic model of Thermosipho atlanticus DSM 15807: 5 reactions and 1 gene.
The model file names no subsystems; reactions are grouped by the subsystem or pathway that their identifiers have in BiGG, VMH, KEGG or MetaCyc, so a group may be only a fragment of its pathway.

reaction | equation | compartment | EC | gene rule | PMID
3  nucleotidase  3  AMP | H2O + 3'-AMP → Adenosine + Phosphate | cytosol | 3.1.3.6 | WP_073071085.1 | -
3  nucleotidase  3  UMP | H2O + 3'-UMP → Phosphate + Uridine | cytosol | 3.1.3.6 | WP_073071085.1 | -
3  nucleotidase  3  cMP | H2O + 3'-cmp → Cytidine + Phosphate | cytosol | 3.1.3.6 | WP_073071085.1 | -
3  nucleotidase  guanosine 3  phosphate | H2O + 3'-GMP → Guanosine + Phosphate | cytosol | 3.1.3.6 | WP_073071085.1 | -
Uricase | 2 H2O + O2 + Urate → Allantoin + CO2 + Hydrogen peroxide | cytosol | 1.7.3.3 | - | -

Subsystem: Nucleotides and nucleic acids